Threonine biosynthesis in Methylococcus capsulatus Bath

Genome GCF_000008325.1 (Gammaproteobacteria); 2 of 3 orthologous groups present.

- SrkA, Homoserine kinase (COG2334; EC 2.7.1.39): MCA_RS04275 (WP_010960188.1, 365 aa)
  L-homoserine + ATP = O-phospho-L-homoserine + ADP + H(+)
- ThrC, Threonine synthase (COG0498; EC 4.2.3.1): MCA_RS02960 (WP_010959941.1, 380 aa)
  O-phospho-L-homoserine + H2O = L-threonine + phosphate
Not found in this genome: ThrB (COG0083)
